One subsystem of 16bestgem Pythium ultimum, a genome-scale metabolic model of Globisporangium ultimum: 5 reactions and 8 genes.

1. 5-Phospho-D-ribosylamine:glycine ligase (ADP-forming)
   5-phospho-β-D-ribosylamine + ATP + glycine => H+ + ADP + phosphate + N1-(5-phospho-β-D-ribosyl)glycinamide  (cytosol)
   Genes: (PYU1_T010167) or (PYU1_T009515) or (PYU1_T005796) or (PYU1_T003700)

2. 10-Formyltetrahydrofolate:5'-phosphoribosylglycinamide
   an N10-formyltetrahydrofolate + N1-(5-phospho-β-D-ribosyl)glycinamide <=> a tetrahydrofolate + N2-formyl-N1-(5-phospho-β-D-ribosyl)glycinamide + H+  (cytosol)
   Genes: PYU1_T010167

3. 5'-Phosphoribosylformylglycinamide:L-glutamine amido-ligase
   N2-formyl-N1-(5-phospho-β-D-ribosyl)glycinamide + ATP + L-glutamine + H2O => H+ + L-glutamate + ADP + phosphate + 2-(formamido)-N1-(5-phospho-β-D-ribosyl)acetamidine  (cytosol)
   Genes: (PYU1_T012368) or (PYU1_T003825)

4. 2-(Formamido)-N1-(5-phosphoribosyl)acetamidine cyclo-ligase
   ATP + 2-(formamido)-N1-(5-phospho-β-D-ribosyl)acetamidine => H+ + ADP + phosphate + 5-amino-1-(5-phospho-β-D-ribosyl)imidazole  (cytosol)
   Genes: (PYU1_T010167) or (PYU1_T005796) or (PYU1_T009515)

5. 5-Phosphoribosylamine:pyrophosphate phosphoribosyltransferase
   5-phospho-β-D-ribosylamine + diphosphate + L-glutamate <=> 5-phospho-α-D-ribose 1-diphosphate + L-glutamine + H2O  (cytosol)
   Genes: (PYU1_T005974) or (PYU1_T002247)

Subsystem: 5-aminoimidazole ribonucleotide biosynthesis I